Protein biosynthesis > organelle machinery > plastidial ribosome > small ribosomal subunit proteome > component psRPS10
Secale cereale, MapMan bin assignment (PLAZA 5.0)

Identifier: 17.7.2.2.10
Parent bin: Protein biosynthesis > organelle machinery > plastidial ribosome > small ribosomal subunit proteome

Genes assigned to this bin (1):
- GWHGASIY037979
